Organism: Taishania pollutisoli. Proteins placed by automatic annotation (unreviewed entries).

Sub-pathway: 1-deoxy-D-xylulose 5-phosphate from D-glyceraldehyde 3-phosphate and pyruvate
Step 1 of 1: 1-deoxy-D-xylulose-5-phosphate synthase (EC 2.2.1.7). Genes: dxs (H9Y05_14975, A0A8J6PL47)
  D-glyceraldehyde 3-phosphate + pyruvate + H(+) = 1-deoxy-D-xylulose 5-phosphate + CO2 [RHEA:12605]

Pathway: 1-deoxy-D-xylulose 5-phosphate biosynthesis (metabolic intermediate biosynthesis) in Taishania pollutisoli.
